Organism: Jonesia denitrificans DSM 20603. Proteins placed by automatic annotation (unreviewed entries).

Sub-pathway: 2-amino-4-hydroxy-6-hydroxymethyl-7,8-dihydropteridine diphosphate from 7,8-dihydroneopterin triphosphate
Step 4 of 4: 2-amino-4-hydroxy-6-hydroxymethyldihydropteridine diphosphokinase (EC 2.7.6.3); dihydroneopterin aldolase (EC 4.1.2.25). Genes: Jden_2101 (C7R114)
  6-hydroxymethyl-7,8-dihydropterin + ATP = (7,8-dihydropterin-6-yl)methyl diphosphate + AMP + H(+) [RHEA:11412]
  7,8-dihydroneopterin = 6-hydroxymethyl-7,8-dihydropterin + glycolaldehyde [RHEA:10540]

Sub-pathway: 7,8-dihydrofolate from 2-amino-4-hydroxy-6-hydroxymethyl-7,8-dihydropteridine diphosphate and 4-aminobenzoate
Step 1 of 2: dihydropteroate synthase (EC 2.5.1.15). Genes: Jden_2102 (C7R115)
  (7,8-dihydropterin-6-yl)methyl diphosphate + 4-aminobenzoate = 7,8-dihydropteroate + diphosphate [RHEA:19949]

Sub-pathway: 5,6,7,8-tetrahydrofolate from 7,8-dihydrofolate
Step 1 of 1: dihydrofolate reductase (EC 1.5.1.3). Genes: Jden_1031 (C7R3F1)
  (6S)-5,6,7,8-tetrahydrofolate + NADP(+) = 7,8-dihydrofolate + NADPH + H(+) [RHEA:15009]

Pathway: tetrahydrofolate biosynthesis (cofactor biosynthesis) in Jonesia denitrificans DSM 20603.
